JADE2: predicted functional interactions
Reactome functional interaction network. Organism: Homo sapiens.

- JADE2 has a predicted functional interaction (classifier score) with BRD1 (0.94), JADE1 (0.91), JADE3 (0.98).